One subsystem of 16bestgem Dictyota dichotoma MALE, a genome-scale metabolic model of Dictyota dichotoma: 12 reactions and 71 genes.

1. (S)-Malate:NADP+ oxidoreductase(oxaloacetate-decarboxylating)
   (S)-malate + NAD+ → NADH + pyruvate + CO2  (cytosol)
   Genes: (D_dichotoma_M_contig318_10969_1) or (D_dichotoma_M_contig692_17804_1) or (D_dichotoma_M_contig34_11572_1) or (D_dichotoma_M_contig117_1398_1)

2. 2-Phospho-D-glycerate hydro-lyase
   2-phospho-D-glycerate ⇌ phosphoenolpyruvate + H2O  (cytosol)
   Genes: (D_dichotoma_M_contig3076_10634_1) or (D_dichotoma_M_contig65_17428_1) or (D_dichotoma_M_contig259_8925_1) or (D_dichotoma_M_contig2030_6477_1)

3. ATP:oxaloacetate carboxy-lyase (transphosphorylating)
   oxaloacetate + ATP ⇌ CO2 + phosphoenolpyruvate + ADP  (cytosol)
   Genes: D_dichotoma_M_contig656_17497_1

4. 2-Phospho-D-glycerate 2,3-phosphomutase
   2-phospho-D-glycerate ⇌ 3-phospho-D-glycerate  (cytosol)
   Genes: (D_dichotoma_M_contig277_9538_1) or (D_dichotoma_M_contig2072_6666_1) or (D_dichotoma_M_contig3_10387_1) or (D_dichotoma_M_contig102_259_1) or (D_dichotoma_M_contig408_13356_1) or (D_dichotoma_M_contig21_6850_1) or (D_dichotoma_M_contig708_17983_1) or (D_dichotoma_M_contig3658_12277_1) or (D_dichotoma_M_contig93_20045_1 and D_dichotoma_M_contig277_9538_1)

5. ATP:3-phospho-D-glycerate 1-phosphotransferase
   3-phospho-D-glycerate + ATP ⇌ 3-phospho-D-glyceroyl phosphate + ADP  (cytosol)
   Genes: (D_dichotoma_M_contig159_4091_1) or (D_dichotoma_M_contig207_6650_1) or (D_dichotoma_M_contig544_16073_1) or (D_dichotoma_M_contig43_13864_1) or (D_dichotoma_M_contig1248_1940_1) or (D_dichotoma_M_contig2125_6986_1) or (D_dichotoma_M_contig2022_6435_1) or (D_dichotoma_M_contig1248_1938_1) or (D_dichotoma_M_contig1248_1940_1 and D_dichotoma_M_contig1248_1938_1 and D_dichotoma_M_contig1248_1939_1 and D_dichotoma_M_contig1248_1937_1) or (D_dichotoma_M_contig2022_6435_1 and D_dichotoma_M_contig43_13864_1) or (D_dichotoma_M_contig159_4091_1 and D_dichotoma_M_contig1708_4824_1) or (D_dichotoma_M_contig1248_1940_1 and D_dichotoma_M_contig1248_1938_1)

6. D-Glyceraldehyde-3-phosphate:NAD+ oxidoreductase(phosphorylating)
   D-glyceraldehyde 3-phosphate + phosphate + NAD+ ⇌ H+ + 3-phospho-D-glyceroyl phosphate + NADH  (cytosol)
   Genes: (D_dichotoma_M_contig2809_9709_1) or (D_dichotoma_M_contig569_16451_1) or (D_dichotoma_M_contig430_13886_1) or (D_dichotoma_M_contig154_3817_1) or (D_dichotoma_M_contig1959_6044_1) or (D_dichotoma_M_contig1245_1927_1) or (D_dichotoma_M_contig430_13886_1 and D_dichotoma_M_contig1245_1927_1) or (D_dichotoma_M_contig1925_5891_1)

7. 1,6-Diphosphofructose aldolase
   β-D-fructofuranose 1,6-bisphosphate ⇌ D-glyceraldehyde 3-phosphate + glycerone phosphate  (cytosol)
   Genes: (D_dichotoma_M_contig313_10818_1) or (D_dichotoma_M_contig794_18764_1) or (D_dichotoma_M_contig898_19731_1) or (D_dichotoma_M_contig3791_12600_1) or (D_dichotoma_M_contig1143_1202_1) or (D_dichotoma_M_contig14_2954_1) or (D_dichotoma_M_contig688_17747_1) or (D_dichotoma_M_contig834_19155_1 and D_dichotoma_M_contig834_19154_1) or (D_dichotoma_M_contig1105_922_1) or (D_dichotoma_M_contig834_19155_1 and D_dichotoma_M_contig834_19154_1 and D_dichotoma_M_contig1105_922_1) or (D_dichotoma_M_contig54_16003_1) or (D_dichotoma_M_contig14_2954_1 and D_dichotoma_M_contig1139_1165_1) or (D_dichotoma_M_contig19_5760_1 and D_dichotoma_M_contig19_5761_1)

8. D-Glyceraldehyde-3-phosphate ketol-isomerase
   D-glyceraldehyde 3-phosphate ⇌ glycerone phosphate  (cytosol)
   Genes: (D_dichotoma_M_contig430_13886_1) or (D_dichotoma_M_contig1925_5891_1) or (D_dichotoma_M_contig417_13582_1 and D_dichotoma_M_contig1203_1650_1) or (D_dichotoma_M_contig1203_1650_1) or (D_dichotoma_M_contig417_13582_1) or (D_dichotoma_M_contig159_4091_1)

9. D-fructose 1,6-diphosphatase
   β-D-fructofuranose 1,6-bisphosphate + H2O → β-D-fructofuranose 6-phosphate + phosphate  (cytosol)
   Genes: (D_dichotoma_M_contig349_11840_1) or (D_dichotoma_M_contig1455_3334_1) or (D_dichotoma_M_contig4_13137_1) or (D_dichotoma_M_contig573_16530_1) or (D_dichotoma_M_contig2993_10331_1) or (D_dichotoma_M_contig407_13332_1) or (D_dichotoma_M_contig1455_3334_1 and D_dichotoma_M_contig2993_10331_1) or (D_dichotoma_M_contig117_1392_1) or (D_dichotoma_M_contig1680_4662_1)

10. beta-D-Glucose 6-phosphate ketol-isomerase
   α-D-glucose 6-phosphate ⇌ β-D-fructofuranose 6-phosphate  (cytosol)
   Genes: (D_dichotoma_M_contig1799_5246_1) or (D_dichotoma_M_contig173_4937_1) or (D_dichotoma_M_contig144_3215_1) or (D_dichotoma_M_contig1799_5246_1 and D_dichotoma_M_contig173_4937_1) or (D_dichotoma_M_contig819_19005_1)

11. (S)-malate:NAD+ oxidoreductase
   (S)-malate + NAD+ ⇌ oxaloacetate + NADH + H+  (cytosol)
   Genes: (D_dichotoma_M_contig1457_3339_1) or (D_dichotoma_M_contig1599_4152_1) or (D_dichotoma_M_contig1459_3349_1) or (D_dichotoma_M_contig89_19663_1) or (D_dichotoma_M_contig7_17864_1) or (D_dichotoma_M_contig1599_4152_1 and D_dichotoma_M_contig89_19663_1) or (D_dichotoma_M_contig386_12782_1)

12. (S)-Malate:NADP+ oxidoreductase(oxaloacetate-decarboxylating)
   (S)-malate + NADP+ → pyruvate + CO2 + NADPH  (cytosol)
   Genes: (D_dichotoma_M_contig692_17804_1) or (D_dichotoma_M_contig318_10969_1) or (D_dichotoma_M_contig431_13912_1) or (D_dichotoma_M_contig117_1398_1) or (D_dichotoma_M_contig34_11572_1)

Subsystem: gluconeogenesis I